Purine salvage in Streptomonospora litoralis M2

Genome GCF_004323735.1 (Actinomycetota); 3 of 5 orthologous groups present.

- XapA, Purine nucleoside phosphorylase (COG0005; EC 2.4.2.1): EKD16_RS03025 (WP_131096988.1, 276 aa), EKD16_RS06930 (WP_131097622.1, 276 aa)
- Apt, Adenine/guanine phosphoribosyltransferases (COG0503; EC 2.4.2.7): EKD16_RS16325 (WP_131099174.1, 176 aa)
- HptA, Hypoxanthine-guanine phosphoribosyltransferase (COG0634; EC 2.4.2.8): EKD16_RS25875 (WP_131100726.1, 184 aa)
Not found in this genome: DeoD (COG0813), Hpt1 (COG2236)
